A KEGG organism pathway
Organism: Acidihalobacter aeolianus (Prokaryotes > Bacteria > other Gammaproteobacteria > Acidihalobacter)
Genes are placed on KEGG's reference pathway by orthology. The organism may not use every step.

## Reaction sequence 1
1. Pyruvate + Thiamin diphosphate => 2-(alpha-Hydroxyethyl)thiamine diphosphate. Pyruvate + Thiamin diphosphate <=> 2-(alpha-Hydroxyethyl)thiamine diphosphate + CO2 (R00014, EC 1.2.4.1). Catalysed by pyruvate dehydrogenase E1 component: BJI67_12120.
2. 2-(alpha-Hydroxyethyl)thiamine diphosphate + Enzyme N6-(lipoyl)lysine <=> [Dihydrolipoyllysine-residue acetyltransferase] S-acetyldihydrolipoyllysine + Thiamin diphosphate (R03270, EC 1.2.4.1). Catalysed by pyruvate dehydrogenase E1 component: BJI67_12120.
3. [Dihydrolipoyllysine-residue acetyltransferase] S-acetyldihydrolipoyllysine <=> Acetyl-CoA + Enzyme N6-(dihydrolipoyl)lysine. Acetyl-CoA + Enzyme N6-(dihydrolipoyl)lysine <=> CoA + [Dihydrolipoyllysine-residue acetyltransferase] S-acetyldihydrolipoyllysine (R02569, EC 2.3.1.12). Catalysed by pyruvate dehydrogenase E2 component (dihydrolipoyllysine-residue acetyltransferase): BJI67_12115.
* Alternative to steps 1-3: Pyruvate => Acetyl-CoA. Pyruvate + CoA + NAD+ <=> Acetyl-CoA + CO2 + NADH + H+ (R00209, EC 1.2.1.104). Catalysed by pyruvate dehydrogenase E1 component: BJI67_12120; dihydrolipoyl dehydrogenase: BJI67_00185, BJI67_07030, BJI67_11105, BJI67_12110, BJI67_15560; pyruvate dehydrogenase E2 component (dihydrolipoyllysine-residue acetyltransferase): BJI67_12115. Alternatively: 2 Reduced ferredoxin + Acetyl-CoA + CO2 + 2 H+ <=> 2 Oxidized ferredoxin + Pyruvate + CoA (R01196, EC 1.2.7.1). Catalysed by pyruvate-ferredoxin/flavodoxin oxidoreductase: BJI67_06715. Alternatively: Pyruvate + CoA + Oxidized flavodoxin <=> Acetyl-CoA + CO2 + Reduced flavodoxin (R10866, EC 1.2.8.1). Catalysed by pyruvate-ferredoxin/flavodoxin oxidoreductase: BJI67_06715.
4. Enzyme N6-(dihydrolipoyl)lysine <=> Enzyme N6-(lipoyl)lysine. Enzyme N6-(dihydrolipoyl)lysine + NAD+ <=> Enzyme N6-(lipoyl)lysine + NADH + H+ (R07618, EC 1.8.1.4). Catalysed by dihydrolipoyl dehydrogenase: BJI67_00185, BJI67_07030, BJI67_11105, BJI67_12110, BJI67_15560.

## Reaction sequence 2
1. Acetyl-CoA <=> Acetyl phosphate. Acetyl-CoA + Orthophosphate <=> CoA + Acetyl phosphate (R00230, EC 2.3.1.8). Catalysed by phosphate acetyltransferase: BJI67_06835.
2. Acetyl phosphate <=> Acetate. ATP + Acetate <=> ADP + Acetyl phosphate (R00315, EC 2.7.2.1). Catalysed by acetate kinase: BJI67_06840.

## Reaction sequence 3
1. Phosphoenolpyruvate + CO2 => Oxaloacetate. Orthophosphate + Oxaloacetate <=> H2O + Phosphoenolpyruvate + CO2 (R00345, EC 4.1.1.31). Catalysed by phosphoenolpyruvate carboxylase: BJI67_05035.
2. Oxaloacetate <=> (S)-Malate. (S)-Malate + NAD+ <=> Oxaloacetate + NADH + H+ (R00342, EC 1.1.1.37). Catalysed by malate dehydrogenase: BJI67_08925.

## Further reactions
* (S)-Malate <=> Pyruvate + CO2. (S)-Malate + NADP+ <=> Pyruvate + CO2 + NADPH + H+ (R00216, EC 1.1.1.40). Catalysed by malate dehydrogenase (oxaloacetate-decarboxylating)(NADP+): BJI67_00210.
* Pyruvate <=> Phosphoenolpyruvate. ATP + Pyruvate + H2O <=> AMP + Phosphoenolpyruvate + Orthophosphate (R00199, EC 2.7.9.2). Catalysed by pyruvate, water dikinase: BJI67_00500, BJI67_06795.
* Phosphoenolpyruvate => Pyruvate. ATP + Pyruvate <=> ADP + Phosphoenolpyruvate (R00200, EC 2.7.1.40). Catalysed by pyruvate kinase: BJI67_00965, BJI67_06820, BJI67_14350.
* Acetyl phosphate => Acetate. Acetyl phosphate + H2O <=> Acetate + Orthophosphate (R00317, EC 3.6.1.7). Catalysed by acylphosphatase: BJI67_11045.
* Acetate <=> Acetyl adenylate. ATP + Acetate <=> Diphosphate + Acetyl adenylate (R00316, EC 6.2.1.1). Catalysed by acetyl-CoA synthetase: BJI67_08805.
* Acetyl adenylate <=> Acetyl-CoA. Acetyl adenylate + CoA <=> AMP + Acetyl-CoA (R00236, EC 6.2.1.1). Catalysed by acetyl-CoA synthetase: BJI67_08805.
* Acetyl-CoA => (R)-2-Hydroxybutane-1,2,4-tricarboxylate. Acetyl-CoA + H2O + 2-Oxoglutarate <=> (R)-2-Hydroxybutane-1,2,4-tricarboxylate + CoA (R00271, EC 2.3.3.14). Catalysed by homocitrate synthase NifV: BJI67_12660.
* Pyruvate => Oxaloacetate. ATP + Pyruvate + HCO3- <=> ADP + Orthophosphate + Oxaloacetate (R00344, EC 6.4.1.1). Catalysed by pyruvate carboxylase subunit A: BJI67_08375; pyruvate carboxylase subunit B: BJI67_08380.
* Acetyl-CoA => Malonyl-CoA. ATP + Acetyl-CoA + HCO3- <=> ADP + Orthophosphate + Malonyl-CoA (R00742, EC 6.4.1.2). Catalysed by acetyl-CoA carboxylase, biotin carboxylase subunit: BJI67_02930; acetyl-CoA carboxylase carboxyl transferase subunit alpha: BJI67_07255; acetyl-CoA carboxylase carboxyl transferase subunit beta: BJI67_10125; acetyl-CoA carboxylase biotin carboxyl carrier protein: BJI67_02935.
* Acetyl-CoA => alpha-Isopropylmalate. alpha-Isopropylmalate + CoA <=> Acetyl-CoA + 3-Methyl-2-oxobutanoic acid + H2O (R01213, EC 2.3.3.13). Catalysed by 2-isopropylmalate synthase: BJI67_00675, BJI67_06130.
* Phosphoenolpyruvate => Pyruvate. Nucleoside triphosphate + Pyruvate <=> NDP + Phosphoenolpyruvate (R02320, EC 2.7.1.40). Catalysed by pyruvate kinase: BJI67_00965, BJI67_06820, BJI67_14350.
* (S)-Malate <=> Fumarate. (S)-Malate <=> Fumarate + H2O (R01082, EC 4.2.1.2). Catalysed by fumarate hydratase, class II: aspA (BJI67_07595).
* Ethanol <=> Acetaldehyde. Ethanol + NADP+ <=> Acetaldehyde + NADPH + H+ (R00746, EC 1.1.1.2). Catalysed by alcohol dehydrogenase (NADP+): BJI67_09380.
* Ethanol <=> Acetaldehyde. Ethanol + NAD+ <=> Acetaldehyde + NADH + H+ (R00754, EC 1.1.1.1). Catalysed by S-(hydroxymethyl)glutathione dehydrogenase / alcohol dehydrogenase: BJI67_03505; alcohol dehydrogenase, propanol-preferring: BJI67_04655.
* (R)-S-Lactoylglutathione => (R)-Lactate. (R)-S-Lactoylglutathione + H2O <=> Glutathione + (R)-Lactate (R01736, EC 3.1.2.6). Catalysed by hydroxyacylglutathione hydrolase: BJI67_07995.
* (R)-Lactaldehyde <=> Methylglyoxal. (R)-Lactaldehyde + NAD+ <=> Methylglyoxal + NADH + H+ (R02527, EC 1.1.1.79). Catalysed by glyoxylate/hydroxypyruvate reductase: BJI67_03850.
* (R)-S-Lactoylglutathione <=> Methylglyoxal. (R)-S-Lactoylglutathione <=> Glutathione + Methylglyoxal (R02530, EC 4.4.1.5). Catalysed by lactoylglutathione lyase: BJI67_12020.

Name of this pathway: Pyruvate metabolism - Acidihalobacter aeolianus
KEGG pathway aaeo00620
Class: Metabolism > Carbohydrate metabolism

## Modules complete in this genome
* Phosphate acetyltransferase-acetate kinase pathway, acetyl-CoA => acetate (M00579)
* CAM (Crassulacean acid metabolism), dark (M00168)
* Pyruvate oxidation, pyruvate => acetyl-CoA (M00307)
